Organism: Actinidia chinensis

Inferred computationally, by protein orthology, from the curated rice pathway; names of forms and residue numbers follow that pathway's proteins.

Steps:

1. leucodelphinidin+O2+alpha-ketoglutarate->delphinidin+H2O+CO2+succinate
leucodelphinidin + O2 + 2OG => delphinidin + H2O + CO2 + SUCCA
Location: cytosol
Catalysed by: Homologues of anthocyanidin dioxygenase (LOC_Os01g27490), dioxygenase activity
Where:
  leucodelphinidin = flavan-3,3',4,4',5,5',7-heptol
  2OG = 2-oxoglutarate(2-)
  SUCCA = succinate(2-)
  Homologues of anthocyanidin dioxygenase (LOC_Os01g27490) = any of LDOX, CEY00_Acc16762

Genes (2): CEY00_Acc16762, LDOX

These steps make up the pathway: Anthocyanin biosynthesis (delphinidin 3-O-glucoside)
Plant Reactome R-ACH-1119514; GO: anthocyanin-containing compound metabolic process (GO:0046283)

Parent pathway: Secondary metabolism